# Propanoate metabolism - Aurantiacibacter atlanticus
KEGG pathway ery00640
Organism: Aurantiacibacter atlanticus (Prokaryotes > Bacteria > Alphaproteobacteria > Aurantiacibacter)
Projected from a reference pathway through KEGG orthologs, so not all of it need apply to this organism.
Class: Metabolism > Carbohydrate metabolism

## Propanoyl-CoA metabolism, propanoyl-CoA => succinyl-CoA (module M00741, complete in this genome)
Step 1: Propanoyl-CoA => (S)-Methylmalonyl-CoA. ATP + Propanoyl-CoA + HCO3- <=> ADP + Orthophosphate + (S)-Methylmalonyl-CoA (R01859, EC 6.4.1.3). Catalysed by propionyl-CoA carboxylase alpha subunit: CP97_13920; propionyl-CoA carboxylase beta subunit: CP97_13940.
Step 2: (S)-Methylmalonyl-CoA <=> (R)-Methylmalonyl-CoA. (R)-Methylmalonyl-CoA <=> (S)-Methylmalonyl-CoA (R02765, EC 5.1.99.1). Catalysed by methylmalonyl-CoA/ethylmalonyl-CoA epimerase: CP97_13930.
Step 3: (R)-Methylmalonyl-CoA <=> Succinyl-CoA (R00833, EC 5.4.99.2). Catalysed by methylmalonyl-CoA mutase: CP97_13925.

## Further reactions
- Propenoyl-CoA <=> 3-Hydroxypropionyl-CoA. 3-Hydroxypropionyl-CoA <=> Propenoyl-CoA + H2O (R03045, EC 4.2.1.17). Catalysed by enoyl-CoA hydratase: CP97_13905.
- 3-Oxopropanoate => Acetyl-CoA. 3-Oxopropanoate + CoA + NAD+ <=> Acetyl-CoA + CO2 + NADH + H+ (R00705, EC 1.2.1.18, 1.2.1.27). Catalysed by malonate-semialdehyde dehydrogenase (acetylating) / methylmalonate-semialdehyde dehydrogenase: CP97_06010.
- 3-Oxopropanoate => Acetyl-CoA. 3-Oxopropanoate + CoA + NADP+ <=> Acetyl-CoA + CO2 + NADPH + H+ (R00706, EC 1.2.1.18). Catalysed by malonate-semialdehyde dehydrogenase (acetylating) / methylmalonate-semialdehyde dehydrogenase: CP97_06010.
- Propanoyl-CoA <=> Propionyladenylate. Propionyladenylate + CoA <=> AMP + Propanoyl-CoA (R00926, EC 6.2.1.1). Catalysed by acetyl-CoA synthetase: CP97_08580.
- Propionyladenylate <=> Propanoate. ATP + Propanoate <=> Diphosphate + Propionyladenylate (R01354, EC 6.2.1.1). Catalysed by acetyl-CoA synthetase: CP97_08580.
- Propanoate <=> Propanoyl-CoA. ATP + Propanoate + CoA <=> ADP + Orthophosphate + Propanoyl-CoA (R00920, EC 6.2.1.13). Catalysed by acetate---CoA ligase (ADP-forming): CP97_12665, CP97_08840.
- Thiamin diphosphate + 2-Oxobutanoate => 2-(alpha-Hydroxypropyl)thiamine diphosphate. 2-Oxobutanoate + Thiamin diphosphate <=> 2-(alpha-Hydroxypropyl)thiamine diphosphate + CO2 (R10996, EC 1.2.4.4). Catalysed by 2-oxoisovalerate dehydrogenase E1 component subunit alpha: CP97_08185; 2-oxoisovalerate dehydrogenase E1 component subunit beta: CP97_08190.
- 2-(alpha-Hydroxypropyl)thiamine diphosphate + Enzyme N6-(lipoyl)lysine <=> Enzyme N6-(S-propyldihydrolipoyl)lysine + Thiamin diphosphate (R10997, EC 1.2.4.4). Catalysed by 2-oxoisovalerate dehydrogenase E1 component subunit alpha: CP97_08185; 2-oxoisovalerate dehydrogenase E1 component subunit beta: CP97_08190.
- Enzyme N6-(S-propyldihydrolipoyl)lysine => Enzyme N6-(dihydrolipoyl)lysine + Propanoyl-CoA. Propanoyl-CoA + Enzyme N6-(dihydrolipoyl)lysine <=> CoA + Enzyme N6-(S-propyldihydrolipoyl)lysine (R10998, EC 2.3.1.168). Catalysed by 2-oxoisovalerate dehydrogenase E2 component (dihydrolipoyl transacylase): CP97_08195.
- Enzyme N6-(dihydrolipoyl)lysine => Enzyme N6-(lipoyl)lysine. Enzyme N6-(dihydrolipoyl)lysine + NAD+ <=> Enzyme N6-(lipoyl)lysine + NADH + H+ (R07618, EC 1.8.1.4). Catalysed by dihydrolipoyl dehydrogenase: CP97_07285, CP97_10080.
- Acetyl-CoA => Malonyl-CoA. ATP + Acetyl-CoA + HCO3- <=> ADP + Orthophosphate + Malonyl-CoA (R00742, EC 6.4.1.2). Catalysed by acetyl-CoA carboxylase, biotin carboxylase subunit: CP97_08395; acetyl-CoA carboxylase carboxyl transferase subunit alpha: CP97_09060; acetyl-CoA carboxylase carboxyl transferase subunit beta: CP97_07690; acetyl-CoA carboxylase biotin carboxyl carrier protein: CP97_08400.
- (S)-Methylmalonate semialdehyde => Propanoyl-CoA. (S)-Methylmalonate semialdehyde + CoA + NAD+ <=> Propanoyl-CoA + CO2 + NADH + H+ (R00935, EC 1.2.1.27). Catalysed by malonate-semialdehyde dehydrogenase (acetylating) / methylmalonate-semialdehyde dehydrogenase: CP97_06010.
- Succinate <=> Succinyl-CoA. ATP + Succinate + CoA <=> ADP + Orthophosphate + Succinyl-CoA (R00405, EC 6.2.1.5). Catalysed by succinyl-CoA synthetase alpha subunit: CP97_07300; succinyl-CoA synthetase beta subunit: CP97_02455.

## Modules complete in this genome
- Propanoyl-CoA metabolism, propanoyl-CoA => succinyl-CoA (M00741)
